Taurine and hypotaurine metabolism - Lactobacillus acidophilus La-14
KEGG pathway lad00430
Organism: Lactobacillus acidophilus La-14 (Prokaryotes > Bacteria > Bacilli > Lactobacillus)
Projected from a reference pathway through KEGG orthologs, so not all of it need apply to this organism.
Class: Metabolism > Metabolism of other amino acids

Phosphate acetyltransferase-acetate kinase pathway, acetyl-CoA => acetate (module M00579, complete in this genome):
1) Acetyl-CoA <=> Acetyl phosphate. Acetyl-CoA + Orthophosphate <=> CoA + Acetyl phosphate (R00230, EC 2.3.1.8). Catalysed by phosphate acetyltransferase: LA14_0732.
2) Acetyl phosphate <=> Acetate. ATP + Acetate <=> ADP + Acetyl phosphate (R00315, EC 2.7.2.1). Catalysed by acetate kinase: LA14_0491, LA14_0763, LA14_1487, LA14_1864.

Modules complete in this genome:
- Phosphate acetyltransferase-acetate kinase pathway, acetyl-CoA => acetate (M00579)
